MapMan bin: RNA processing > RNA modification > tRNA maturation
Species: Solanum lycopersicum
Database: MapMan bin assignment (MapMan store resource 539)
Identifier: 16.2.4
Parent bin: RNA processing > RNA modification
Child terms with annotated genes: RNA processing > RNA modification > tRNA maturation > threonylcarbamoyl-AMP synthase (SUA5) (2); RNA processing > RNA modification > tRNA maturation > A-to-I RNA editing (3); RNA processing > RNA modification > tRNA maturation > tRNA acetylation (2); RNA processing > RNA modification > tRNA maturation > tRNA methylation (23); RNA processing > RNA modification > tRNA maturation > tRNA thiolation CTU1-URM1 pathway (7); RNA processing > RNA modification > tRNA maturation > KEOPS/EKC threonylcarbamoyl-AMP synthase complex (5); RNA processing > RNA modification > tRNA maturation > mitochondrial tRNA threonylcarbamoyl transferase (1); RNA processing > RNA modification > tRNA maturation > tRNA adenine-N6-methyltransferase (1); RNA processing > RNA modification > tRNA maturation > endoribonuclease (RNase Z) (5); RNA processing > RNA modification > tRNA maturation > tRNA methylthiotransferase (1); RNA processing > RNA modification > tRNA maturation > histidine-tRNA guanylyltransferase (ICA) (1); RNA processing > RNA modification > tRNA maturation > tRNA pseudouridylation (15); RNA processing > RNA modification > tRNA maturation > tRNA uridylation (8)

RNA processing > RNA modification > tRNA maturation > threonylcarbamoyl-AMP synthase (SUA5) (2):
- LOC101257041 (uncharacterized LOC101257041)
- LOC101267463 (uncharacterized LOC101267463)

RNA processing > RNA modification > tRNA maturation > A-to-I RNA editing (3):
LOC101264494, LOC101259338, Solyc07g008650

RNA processing > RNA modification > tRNA maturation > tRNA acetylation (2):
LOC101258943, LOC101265890

RNA processing > RNA modification > tRNA maturation > tRNA methylation (23):
- LOC101255721 (uncharacterized LOC101255721)
- LOC101261447 (uncharacterized LOC101261447)
- LOC101251638 (tRNA (guanine(26)-N(2))-dimethyltransferase 1)
- LOC101263510 (tRNA (carboxymethyluridine(34)-5-O)-methyltransferase)
- LOC101256158 (zinc finger CCCH domain-containing protein 24)
- LOC101259902 (uncharacterized LOC101259902)
- LOC101251806 (tRNA (cytidine(32)/guanosine(34)-2'-O)-methyltransferase)
- LOC101256287 (uncharacterized LOC101256287)
- LOC101260600 (tRNA (guanine-N(7)-)-methyltransferase)
- Solyc03g070400
- LOC101252206 (uncharacterized LOC101252206)
- Solyc12g005280
- LOC101265822 (tRNA (guanine(37)-N1)-methyltransferase 2)
- LOC101266686 (tRNA (guanine(9)-N1)-methyltransferase)
- LOC101246388 (uncharacterized LOC101246388)
- LOC101249444 (uncharacterized LOC101249444)
- LOC101261023 (uncharacterized LOC101261023)
- LOC101261303 (uncharacterized LOC101261303)
- Solyc06g053690
- Solyc03g121870
- Solyc04g074150
- LOC101246276 (uncharacterized LOC101246276)
- LOC101249926 (uncharacterized LOC101249926)

RNA processing > RNA modification > tRNA maturation > tRNA thiolation CTU1-URM1 pathway (7):
LOC101267426, MST1, Solyc08g074590, Solyc02g078990, Solyc06g009850, LOC101266365, LOC101255447

RNA processing > RNA modification > tRNA maturation > KEOPS/EKC threonylcarbamoyl-AMP synthase complex (5):
- LOC101255414 (probable serine/threonine-protein kinase BUD32 homolog)
- LOC101258327 (uncharacterized LOC101258327)
- LOC101260703 (uncharacterized LOC101260703)
- LOC101262835 (uncharacterized LOC101262835)
- Solyc01g108260

RNA processing > RNA modification > tRNA maturation > mitochondrial tRNA threonylcarbamoyl transferase (1):
- GCP1

RNA processing > RNA modification > tRNA maturation > tRNA adenine-N6-methyltransferase (1):
- Solyc11g007750

RNA processing > RNA modification > tRNA maturation > endoribonuclease (RNase Z) (5):
- LOC101245927 (tRNAse Z TRZ4, mitochondrial-like)
- Solyc10g079670
- Solyc03g120470
- LOC101247202 (nuclear ribonuclease Z)
- LOC101268762 (tRNase Z TRZ2, chloroplastic)

RNA processing > RNA modification > tRNA maturation > tRNA methylthiotransferase (1):
- LOC101256832 (uncharacterized LOC101256832)

RNA processing > RNA modification > tRNA maturation > histidine-tRNA guanylyltransferase (ICA) (1):
Solyc04g051600

RNA processing > RNA modification > tRNA maturation > tRNA pseudouridylation (15):
LOC101264032, Solyc04g082070, LOC101246868, LOC101251773, LOC101259148, LOC101246422, LOC101268033, LOC101246017, Solyc09g056260, LOC101250345, Solyc07g017260, LOC101254284, Solyc01g097600, LOC101259995, LOC101244488

RNA processing > RNA modification > tRNA maturation > tRNA uridylation (8):
LOC101245512 LOC101247588 LOC101247957 LOC101248235 LOC101261564 LOC101268622 Solyc06g073230 Solyc07g064480
